Organism: Chlamydomonas reinhardtii
Source: MapMan bin assignment (PLAZA 5.0)

Kinase (1):
- CHLRE_17g720528v5 (uncharacterized protein)

MapMan bin: Carbohydrate metabolism > nucleotide sugar biosynthesis > UDP-N-acetylglucosamine biosynthesis > salvage biosynthesis
Identifier: 3.13.9.2
Parent bin: Carbohydrate metabolism > nucleotide sugar biosynthesis > UDP-N-acetylglucosamine biosynthesis
Child terms with annotated genes: Carbohydrate metabolism > nucleotide sugar biosynthesis > UDP-N-acetylglucosamine biosynthesis > salvage biosynthesis > N-acetylglucosamine kinase (1)
